# RNA degradation - Phenylobacterium montanum
KEGG pathway caul03018
Organism: Phenylobacterium montanum (Prokaryotes > Bacteria > Alphaproteobacteria > Phenylobacterium)
Derived from the reference map by orthology, which does not show that the pathway is active here.
Class: Genetic Information Processing > Folding, sorting and degradation

Genes:
- KCG34_17295: RNA pyrophosphohydrolase [K08311; EC 3.6.1.-]
- KCG34_24480: Rne/Rng family ribonuclease [K08300; EC 3.1.26.12]
- eno (KCG34_01250): phosphopyruvate hydratase [K01689; EC 4.2.1.11]
- eno (KCG34_21820): phosphopyruvate hydratase [K01689; EC 4.2.1.11]
- pnp (KCG34_17425): polyribonucleotide nucleotidyltransferase [K00962; EC 2.7.7.8]
- KCG34_21020: DEAD/DEAH box helicase [K11927; EC 5.6.2.7]
- rnr (KCG34_24710): ribonuclease R [K12573; EC 3.1.13.1]
- KCG34_21525: DEAD/DEAH box helicase [K05592; EC 5.6.2.7]
- KCG34_14605: hypothetical protein [K03654; EC 5.6.2.4]
- recQ (KCG34_15800): DNA helicase RecQ [K03654; EC 5.6.2.4]
- KCG34_25410: ATP-dependent DNA helicase RecQ [K03654; EC 5.6.2.4]
- rho (KCG34_16390): transcription termination factor Rho [K03628]
- KCG34_01045: ribonuclease J [K12574; EC 3.1.-.-]
- dnaK (KCG34_15310): molecular chaperone DnaK [K04043]
- groL (KCG34_12375): chaperonin GroEL [K04077; EC 5.6.1.7]
- groL (KCG34_14615): chaperonin GroEL [K04077; EC 5.6.1.7]
- hfq (KCG34_03050): RNA chaperone Hfq [K03666]
- KCG34_00690: RNA degradosome polyphosphate kinase [K00937; EC 2.7.4.1]
- ppk2 (KCG34_20100): polyphosphate kinase 2 [K22468; EC 2.7.4.34]
- KCG34_19635: CCA tRNA nucleotidyltransferase [K00970; EC 2.7.7.19]
